Sulfur metabolism in unclassified Clostridium (metagenomic species pangenome msp_1353)
Subsystem of Gut microbiome atlas model msp_1353, a genome-scale metabolic model of unclassified Clostridium (metagenomic species pangenome msp_1353). It holds 6 reactions.
The model file names no subsystems; reactions are grouped by the subsystem or pathway that their identifiers have in BiGG, VMH, KEGG or MetaCyc, so a group may be only a fragment of its pathway.

- H2O + 3-phosphoadenylylsulfate => Phosphate + H+ + APS in the cytosol. 3'-Phospho-5'-adenylyl sulfate 3'(2')-phosphohydrolase (EC 3.1.3.7), no gene assigned.
- APS + FADH2 => FAD + AMP + Sulfite in the cytosol. AMP,sulfite:(FAD) oxidoreductase (EC 1.8.99.2), no gene assigned.
- H2O + O2 + Sulfite => H2O2 + Sulfate + H+ in the cytosol. Sulfite:oxygen oxidoreductase (EC 1.8.3.1), no gene assigned.
- 3 NADPH + 4 H+ + Sulfite => 3 H2O + 3 NADP + H2S in the cytosol. hydrogen-sulfide:NADP+ oxidoreductase (EC 1.8.1.2, 1.8.2.2), no gene assigned.
- H2O + O2 + S => H+ + Sulfite in the cytosol. Sulfur:oxygen oxidoreductase (EC 1.13.11.18), no gene assigned.
- 3-phosphoadenylylsulfate + trdrd => Adenosine 3-5-bisphosphate + Sulfite + trdox in the cytosol. adenosine 3',5'-bisphosphate,sulfite:oxidized-thioredoxin oxidoreductase (EC 1.8.4.8), no gene assigned.